Biotin biosynthesis in Prochlorothrix hollandica PCC 9006 = CALU 1027

Class: Cofactor biosynthesis. Proteins placed by automatic annotation (unreviewed entries).

Sub-pathway: 7,8-diaminononanoate from 8-amino-7-oxononanoate (SAM route)
Step 1 of 1: adenosylmethionine--8-amino-7-oxononanoate transaminase (EC 2.6.1.62). Genes: bioA (PROH_14460, A0A0M2PXA8)
  (8S)-8-amino-7-oxononanoate + S-adenosyl-L-methionine = S-adenosyl-4-methylsulfanyl-2-oxobutanoate + (7R,8S)-7,8-diammoniononanoate [RHEA:16861]

Sub-pathway: biotin from 7,8-diaminononanoate
Step 1 of 2: dethiobiotin synthase (EC 6.3.3.3). Genes: bioD (PROH_02230, A0A0M2PZR3)
  (7R,8S)-7,8-diammoniononanoate + CO2 + ATP = (4R,5S)-dethiobiotin + ADP + phosphate + 3 H(+) [RHEA:15805]
  (7R,8S)-8-amino-7-(carboxyamino)nonanoate + ATP = (4R,5S)-dethiobiotin + ADP + phosphate + H(+) [RHEA:63684]
Step 2 of 2: biotin synthase (EC 2.8.1.6). Genes: bioB (PROH_14275, A0A0M2PYA8)
  (4R,5S)-dethiobiotin + (sulfur carrier)-SH + 2 reduced [2Fe-2S]-[ferredoxin] + 2 S-adenosyl-L-methionine = (sulfur carrier)-H + biotin + 2 5'-deoxyadenosine + 2 L-methionine + 2 oxidized [2Fe-2S]-[ferredoxin] [RHEA:22060]

Not placed at a step:
Member: 8-amino-7-oxononanoate synthase (EC 2.3.1.47). Genes: PROH_06310 (A0A0M2PTU9)
  6-carboxyhexanoyl-[ACP] + L-alanine + H(+) = (8S)-8-amino-7-oxononanoate + holo-[ACP] + CO2 [RHEA:42288]
